Tetrahydrobiopterin (BH4) synthesis, recycling, salvage and regulation

Organism: Sus scrofa
Source: Reactome R-SSC-1474151; GO: tetrahydrobiopterin metabolic process (GO:0046146)

Inferred computationally, by protein orthology, from the curated human pathway; names of forms and residue numbers follow that pathway's proteins.

Evidence (PubMed): 10727395, 17555404, 21550412, 18321209

Parent pathway: Metabolism of cofactors

Steps, following the curated links (steps without a link are placed after those that make their inputs):

(1) PTPS is phosphorylated by cGMP-dependant protein kinase II
Equation: PTPS hexamer + 6 ATP → 6 ADP + p-PTPS hexamer
Location: cytosol
Catalysed by: PRKG2, cGMP-dependent protein kinase activity (EC 2.7.11.12)
Where:
  PTPS hexamer = complex of 6 PTS
  p-PTPS hexamer = complex of 6 Zn2+, 6 p-S19-PTS
  p-S19-PTS: with O-phospho-L-serine at 19
Evidence (PubMed): 10531334
Leads to: step 3

(2) GCH1 reduces GTP to dihydroneopterin triphosphate
Equation: GTP + H2O → HCOOH + DHNTP
Location: cytosol
Catalysed by: GCH1 decamer, GTP cyclohydrolase I activity (EC 3.5.4.16)
Positive regulators: L-Phe
Inhibited by: BH4
Where:
  HCOOH = formate
  DHNTP = 7,8-dihydroneopterin 3'-triphosphate(4-)
  GCH1 decamer = complex of 5 GCH1 dimer
  GCH1 dimer = complex of 2 GCH1
  L-Phe = L-phenylalanine zwitterion
  BH4 = sapropterin
Evidence (PubMed): 8068008, 7663943
Leads to: step 3

(3) DHNTP is dephosphorylated by PTPS to PTHP
Equation: DHNTP → PTHP + PPP
Location: cytosol
Catalysed by: p-PTPS hexamer, 6-pyruvoyltetrahydropterin synthase activity (EC 4.2.3.12)
Where:
  PTHP = dyspropterin
  PPP = triphosphate ion
Evidence (PubMed): 8307017, 8137809, 3536512, 10531334, 7563095
Leads to: step 5

(4) Sepiapterin reductase (SPR) is phosphorylated by Ca2+/calmodulin-dependent protein kinase II
Equation: SPR dimer + 2 ATP → 2 ADP + p-SPR dimer
Location: cytosol
Catalysed by: PRKG2, cGMP-dependent protein kinase activity (EC 2.7.11.12)
Where:
  SPR dimer = complex of 2 SPR
  p-SPR dimer = complex of 2 p-S213-SPR
  p-S213-SPR: with O-phospho-L-serine at 213
Evidence (PubMed): 8137944, 11825621
Leads to: step 5

(5) PTHP is reduced to BH4 by sepiapterin reductase (SPR)
Equation: PTHP + 2 NADPH → BH4 + 2 NADP+
Location: cytosol
Catalysed by: p-SPR dimer, sepiapterin reductase (NADP+) activity (EC 1.1.1.153)
Evidence (PubMed): 1883349

(6) Salvage - Sepiapterin is reduced to q-BH2
Equation: H+ + sepiapterin + NADPH → NADP+ + q-BH2
Location: cytosol
Catalysed by: p-SPR dimer, sepiapterin reductase (NADP+) activity (EC 1.1.1.153)
Where:
  sepiapterin = L-sepiapterin
  q-BH2 = L-erythro-7,8-dihydrobiopterin
Evidence (PubMed): 18511317

Genes (4): GCH1, PRKG2, PTS, SPR